Clusters of the STRING functional association network
Organism: Pseudoramibacter alactolyticus ATCC 23263

Mixed, incl. glutaminyl-tRNA synthase (glutamine-hydrolyzing) activity, and rRNA catabolic process: gltX, gatC, gatA, gatB, rph, rdgB, EFV02384.1
Mixed, incl. DTXR-type HTH domain, and (Uracil-5)-methyltransferase family: EFV02490.1, maf, EFV01544.1, rumA, EFV01546.1
Mixed, incl. RNA-binding S4 domain, and THUMP domain: mrnC, cysS, EFV02523.1, EFV02524.1, sepF, EFV02526.1, EFV02527.1, EFV01930.1, EFV01931.1, EFV01932.1, EFV01934.1
Mixed, incl. THUMP domain, and Ribonuclease III family: mrnC, cysS, EFV01930.1, EFV01931.1, EFV01932.1, EFV01934.1
RNA-binding S4 domain, and Alanine racemase, N-terminal: EFV02523.1, EFV02524.1, sepF, EFV02526.1, EFV02527.1
Mixed, incl. Protein-L-isoaspartate(D-aspartate) O-methyltransferase (PCMT), and Flagellar assembly: EFV02846.1, EFV02246.1, EFV02248.1, yqeV, EFV02250.1, prmA, sun, EFV02174.1, fmt, gmk, EFV02180.1, EFV00909.1, EFV00910.1, rlmN, EFV00913.1, EFV00914.1, rsgA, EFV00916.1
Mixed, incl. rRNA methyltransferase activity, and PASTA domain: sun, EFV02174.1, fmt, gmk, EFV02180.1, EFV00910.1, rlmN, EFV00913.1, EFV00914.1, rsgA, EFV00916.1
Mixed, incl. PASTA domain, and rRNA (adenine) methyltransferase activity: rlmN, EFV00913.1, EFV00914.1, rsgA, EFV00916.1
Mixed, incl. NusB family, and Formyl transferase: sun, EFV02174.1, fmt, gmk, EFV02180.1
Mixed, incl. Aspartyl/glutamyl-tRNA amidotransferase subunit B-like, and Protein-L-isoaspartate(D-aspartate) O-methyltransferase (PCMT): EFV02246.1, EFV02248.1, yqeV, EFV02250.1, prmA
Mixed, incl. Folate biosynthesis, and Primosome: EFV02192.1, nrdG, nrdD, EFV02195.1, EFV02196.1, EFV02198.1, EFV02201.1, EFV02202.1, rpoD, dnaG, ribF, truB, EFV02207.1, EFV02208.1
Mixed, incl. Primosome, and tRNA pseudouridine synthesis: EFV02201.1, EFV02202.1, rpoD, dnaG, ribF, truB, EFV02207.1
Mixed, incl. ATP cone domain, and Uracil-DNA glycosylase-like: EFV02192.1, nrdG, nrdD, EFV02195.1, EFV02196.1, EFV02198.1
Mixed, incl. K Homology domain, and Bacterial nucleoid: EFV01409.1, recO, EFV01412.1, ybeY, EFV01414.1
Mixed, incl. Cell division, and Cell wall macromolecule catabolic process: murB, smc, EFV02270.1, EFV02158.1, EFV02054.1, EFV02088.1, EFV01633.1, EFV01653.1, cmk, EFV01655.1, EFV01656.1, EFV01657.1, scpB, scpA, EFV01660.1, nrdR, ftsZ, EFV01665.1, murG, EFV01667.1, murD, mraY, murF, EFV01671.1, EFV01672.1, mraW, mraZ, EFV01676.1, murE, EFV01760.1, murC, EFV01804.1, EFV01805.1, EFV01806.1, EFV01807.1, EFV01830.1, EFV01856.1, EFV01485.1, EFV01384.1, EFV01278.1, EFV01279.1, EFV01280.1, EFV01281.1, EFV01282.1, alr, ddl, murA, murI, EFV01165.1, EFV00933.1, EFV00943.1, EFV00944.1, EFV00788.1, EFV00658.1, EFV00410.1
Mixed, incl. Cell division, and Amino-acid racemase activity: murB, smc, EFV01653.1, cmk, EFV01655.1, EFV01656.1, EFV01657.1, scpB, scpA, EFV01660.1, nrdR, ftsZ, EFV01665.1, murG, EFV01667.1, murD, mraY, murF, EFV01671.1, EFV01672.1, mraW, mraZ, EFV01676.1, murE, EFV01760.1, murC, EFV01804.1, EFV01805.1, EFV01806.1, EFV01807.1, alr, ddl, murA, murI, EFV00933.1, EFV00410.1
Mixed, incl. Phosphate acetyltransferase, and Acylphosphatase: ackA, pta, pta-2, EFV02307.1, EFV01104.1, EFV00964.1
Cell division, and Amino-acid racemase activity: murB, smc, EFV01653.1, cmk, EFV01655.1, EFV01656.1, EFV01657.1, scpB, scpA, EFV01660.1, nrdR, ftsZ, EFV01665.1, murG, EFV01667.1, murD, mraY, murF, EFV01671.1, EFV01672.1, mraW, mraZ, murE, EFV01760.1, murC, alr, ddl, murA, murI, EFV00933.1, EFV00410.1
Cell shape, and Cell division site: murB, nrdR, ftsZ, EFV01665.1, murG, EFV01667.1, murD, mraY, murF, EFV01671.1, EFV01672.1, mraW, mraZ, murE, EFV01760.1, murC, alr, ddl, murA, murI, EFV00933.1, EFV00410.1
Cell shape, and PASTA domain: murB, murG, EFV01667.1, murD, mraY, murF, EFV01671.1, murE, murC, alr, ddl, murA, murI, EFV00410.1
Mur ligase, C-terminal, and PASTA domain: murG, EFV01667.1, murD, mraY, murF, EFV01671.1, murE, murC
Septum formation initiator, and SpoVT-AbrB domain: EFV01665.1, EFV01672.1, mraW, mraZ, EFV01760.1
Mixed, incl. Peptidase family M50, and Methyltransferase complex: EFV01653.1, cmk, EFV01655.1, EFV01656.1, EFV01657.1, EFV01660.1
Mixed, incl. Cell wall macromolecule catabolic process, and Immunoglobulin-like fold: EFV02270.1, EFV02158.1, EFV02054.1, EFV02088.1, EFV01633.1, EFV01830.1, EFV01856.1, EFV01485.1, EFV01384.1, EFV01278.1, EFV01279.1, EFV01280.1, EFV01281.1, EFV01282.1, EFV01165.1, EFV00943.1, EFV00944.1, EFV00788.1, EFV00658.1
Mixed, incl. Cell wall macromolecule catabolic process, and NAD+ kinase activity: EFV02270.1, EFV02158.1, EFV02054.1, EFV02088.1, EFV01830.1, EFV01856.1, EFV01485.1, EFV01165.1, EFV00943.1, EFV00944.1, EFV00788.1, EFV00658.1
Glycoside hydrolase, family 25, and Fimbrial isopeptide formation D2 domain: EFV02270.1, EFV02158.1, EFV02088.1, EFV01856.1, EFV00788.1
Sortase C, and LPXTG cell wall anchor motif: EFV01384.1, EFV01278.1, EFV01279.1, EFV01280.1, EFV01281.1, EFV01282.1
Mixed, incl. Cell Wall Hydrolase, and Cell division protein FtsX: EFV02334.1, EFV02335.1, EFV02336.1, EFV02337.1, EFV02338.1, EFV02025.1, EFV02026.1, ftsE, metK, EFV02029.1, EFV02031.1, EFV02032.1, EFV02035.1, EFV01140.1, mscL, EFV01147.1, EFV00645.1
Cell Wall Hydrolase, and Cell division protein FtsX: EFV02336.1, EFV02337.1, EFV02338.1, EFV02025.1, EFV02026.1, ftsE, EFV01147.1, EFV00645.1
Branched-chain amino acid metabolic process: ilvC, EFV02171.1, ilvB, ilvD, leuB, leuD, leuC, EFV01641.1, ilvB-2, ilvN
Mixed, incl. Peptidase M24, and PP-loop family: metK, EFV02029.1, EFV02031.1, EFV02032.1, EFV02035.1, EFV01140.1, mscL
Valine metabolic process: ilvC, ilvB, ilvD, ilvB-2, ilvN
Mixed, incl. Serine-type exopeptidase activity, and Peptidase U32: EFV02492.1, EFV02528.1, EFV02529.1, EFV02530.1, EFV02531.1, EFV02536.1, EFV02537.1, EFV02538.1, EFV02539.1, EFV02540.1, mutS2, EFV02542.1, EFV00445.1
Mixed, incl. Peptidase U32, and Organelle lumen: EFV02536.1, EFV02537.1, EFV02538.1, EFV02540.1, mutS2
Mixed, incl. Isoprenoid metabolic process, and DNA catabolic process: ispD, EFV02386.1, EFV02392.1, EFV02393.1, nusB, EFV02395.1, xseA, xseB, EFV02398.1, EFV02400.1, EFV02401.1, EFV02144.1, ispG, EFV02147.1, cdsA, uppS, EFV02150.1, EFV02151.1, EFV02152.1, lgt, recN, argR, nadK, EFV01708.1, EFV01709.1, EFV01710.1, lspA, ispE, ispF, EFV00842.1, EFV00843.1, dxs, dxr
Mostly uncharacterized, incl. DNA catabolic process, and Host cell: EFV02386.1, EFV02392.1, EFV02393.1, nusB, EFV02395.1, xseA, xseB, EFV02398.1, EFV02400.1, EFV02401.1, lgt, recN, argR, nadK, EFV01708.1, EFV01709.1, EFV01710.1, lspA
Mixed, incl. DNA catabolic process, and NusB family: EFV02386.1, EFV02392.1, EFV02393.1, nusB, EFV02395.1, xseA, xseB, EFV02398.1, EFV02400.1, EFV02401.1
DNA catabolic process, and NusB family: nusB, EFV02395.1, xseA, xseB, EFV02398.1
Mixed, incl. Host cell, and NAD+ kinase activity: recN, argR, nadK, EFV01708.1, EFV01709.1, EFV01710.1
Isoprenoid metabolic process, and Peptidase M15B: ispD, EFV02144.1, ispG, EFV02147.1, cdsA, uppS, EFV02150.1, EFV02151.1, EFV02152.1, ispE, ispF, dxs, dxr
